Dimethylallyl diphosphate biosynthesis in Schaalia georgiae F0490

Class: Isoprenoid biosynthesis. Proteins placed by automatic annotation (unreviewed entries).

Sub-pathway: dimethylallyl diphosphate from (2E)-4-hydroxy-3-methylbutenyl diphosphate
Step 1 of 1: 4-hydroxy-3-methylbut-2-enyl diphosphate reductase (EC 1.17.7.4). Genes: ispH (HMPREF1317_1131, J0P2C4)
  dimethylallyl diphosphate + 2 oxidized [2Fe-2S]-[ferredoxin] + H2O = (2E)-4-hydroxy-3-methylbut-2-enyl diphosphate + 2 reduced [2Fe-2S]-[ferredoxin] + 2 H(+) [RHEA:24825]
  isopentenyl diphosphate + 2 oxidized [2Fe-2S]-[ferredoxin] + H2O = (2E)-4-hydroxy-3-methylbut-2-enyl diphosphate + 2 reduced [2Fe-2S]-[ferredoxin] + 2 H(+) [RHEA:24488]
